Organism: Leptothrix cholodnii SP-6. Proteins placed by automatic annotation (unreviewed entries).

Sub-pathway: CDP-diacylglycerol from sn-glycerol 3-phosphate
Step 3 of 3: phosphatidate cytidylyltransferase (EC 2.7.7.41). Genes: Lcho_2845 (B1XXJ0)
  a 1,2-diacyl-sn-glycero-3-phosphate + CTP + H(+) = a CDP-1,2-diacyl-sn-glycerol + diphosphate [RHEA:16229]

Pathway: CDP-diacylglycerol biosynthesis (phospholipid metabolism) in Leptothrix cholodnii SP-6.
